Peptidyl-diphthamide biosynthesis in Staphylothermus marinus F1

Class: Protein modification. Proteins placed by automatic annotation (unreviewed entries).

Member: 2-(3-amino-3-carboxypropyl)histidine synthase (EC 2.5.1.108). Genes: Smar_0630 (A3DM77)
  L-histidyl-[translation elongation factor 2] + S-adenosyl-L-methionine = 2-[(3S)-amino-3-carboxypropyl]-L-histidyl-[translation elongation factor 2] + S-methyl-5'-thioadenosine + H(+) [RHEA:36783]
